Organism: Polymorphospora rubra NBRC 101157, genome GCF_018324255.1 (Actinomycetota); 4 of 6 orthologous groups of one pathway present.

- GdhA, Glutamate dehydrogenase (COG0334; EC 1.4.1.2;EC 1.4.1.4): Prubr_RS11340 (WP_212824686.1, 360 aa), Prubr_RS35420 (WP_212819972.1, 447 aa)
- GlnA, Glutamine synthetase (COG0174; EC 6.3.1.2): Prubr_RS02585 (WP_212821219.1, 474 aa), Prubr_RS02665 (WP_212821248.1, 450 aa), Prubr_RS13770 (WP_212825496.1, 448 aa), Prubr_RS25250 (WP_246567616.1, 450 aa)
- GltB2, Glutamate synthase domain 2 (COG0069; EC 1.4.1.13): Prubr_RS31060 (WP_212818529.1, 440 aa)
- GltD, NADPH-dependent glutamate synthase small chain (COG0493; EC 1.4.1.13): Prubr_RS01565 (WP_212820895.1, 491 aa)
Not found in this genome: GltB1 (COG0067), GltB3 (COG0070)

Pathway or system: Glutamine biosynthesis.
